One subsystem of EMBL GEMs Nitrospira defluvii, a genome-scale metabolic model of Nitrospira defluvii: 5 reactions and 1 gene.
The model file names no subsystems; reactions are grouped by the subsystem or pathway that their identifiers have in BiGG, VMH, KEGG or MetaCyc, so a group may be only a fragment of its pathway.

reaction | equation | compartment | EC | gene rule | PMID
Acetyl CoA C acyltransferase  decanoyl CoA | Acetyl-CoA + Decanoyl CoA ⇌ 3-Oxododecanoyl-CoA + CoA | cytosol | 2.3.1.16 | - | -
Acetyl CoA C acyltransferase  dodecanoyl CoA | Acetyl-CoA + Dodecanoyl CoA n C120CoA ⇌ 3-Oxotetradecanoyl-CoA + CoA | cytosol | - | - | -
Acyl CoA dehydrogenase  2 methylbutnoyl CoA | O2 + 2 2-Methylbutanoyl-CoA → 2 H2O + 2 Trans-2-Methylbut-2-enoyl-CoA | cytosol | 1.3.99.2 | WP_013249644.1 | -
Acyl CoA dehydrogenase  decanoyl CoA | NAD+ + Decanoyl CoA ⇌ Trans-Dec-2-enoyl-CoA + H+ + NADH | cytosol | 1.1.1, 1.3.99.3 | WP_013249644.1 | -
Acyl CoA dehydrogenase  dodecanoyl CoA | NAD+ + Dodecanoyl CoA n C120CoA ⇌ H+ + NADH + Trans Dodec 2 enoyl CoA | cytosol | - | WP_013249644.1 | -

Subsystem: Lipids